A KEGG organism pathway
Organism: Postia placenta (Eukaryotes > Fungi > Basidiomycetes > Agaricomycetes)
Projected from a reference pathway through KEGG orthologs, so not all of it need apply to this organism.
Only part of this genome's gene assignments is listed here.

[Interactions and regulation (reference wiring, genes placed by orthology)]
- POSPLDRAFT_50287 [STE7] activates POSPLDRAFT_109357 [ERK]/POSPLDRAFT_116648 [ERK]/POSPLDRAFT_46675 [ERK] by phosphorylation.
- POSPLDRAFT_22049 [PDPK1] activates POSPLDRAFT_126101 [PRKCA] by phosphorylation.
- POSPLDRAFT_126101 [PRKCA] activates POSPLDRAFT_103650 [BCK1] by phosphorylation.
- POSPLDRAFT_103650 [BCK1] activates POSPLDRAFT_113082 [MKK1_2] by phosphorylation.
- POSPLDRAFT_50885 [SSK2]/POSPLDRAFT_90009 [SSK2] activates POSPLDRAFT_113052 [PBS2] by phosphorylation.
- POSPLDRAFT_113052 [PBS2] activates POSPLDRAFT_125584 [P38]/POSPLDRAFT_88616 [P38] by phosphorylation.
- POSPLDRAFT_125584 [P38]/POSPLDRAFT_88616 [P38] inhibits POSPLDRAFT_93466 [SKO1] and POSPLDRAFT_96159 [HSL1] by phosphorylation.

[Genes]
- POSPLDRAFT_96159: predicted protein [K02515; EC 2.7.11.-]
- POSPLDRAFT_126101: candidate protein kinase C [K02677; EC 2.7.11.13]
- POSPLDRAFT_102528: catalase [K03781; EC 1.11.1.6]
- POSPLDRAFT_112060: candidate catalase [K03781; EC 1.11.1.6]
- POSPLDRAFT_112311: catalase-like protein [K03781; EC 1.11.1.6]
- POSPLDRAFT_116667: candidate catalase [K03781; EC 1.11.1.6]
- POSPLDRAFT_123169: candidate catalase [K03781; EC 1.11.1.6]
- POSPLDRAFT_39155: catalase-like protein [K03781; EC 1.11.1.6]
- POSPLDRAFT_99098: candidate catalase [K03781; EC 1.11.1.6]
- POSPLDRAFT_109357: mitogen activated protein kinase [K04371; EC 2.7.11.24]
- POSPLDRAFT_116648: mitogen activated protein kinase-like protein [K04371; EC 2.7.11.24]
- POSPLDRAFT_46675: mitogen activated protein kinase-like protein [K04371; EC 2.7.11.24]
- POSPLDRAFT_125584: mitogen activated protein kinase [K04441; EC 2.7.11.24]
- POSPLDRAFT_88616: predicted protein [K04441; EC 2.7.11.24]
- POSPLDRAFT_22049: predicted protein [K06276; EC 2.7.11.1]
- POSPLDRAFT_113082: candidate kinase [K08294; EC 2.7.12.2]
- POSPLDRAFT_93466: predicted protein [K09051]
- POSPLDRAFT_50287: candidate kinase [K11226; EC 2.7.12.2]
- POSPLDRAFT_113052: candidate MAP kinase kinase [K11227; EC 2.7.12.2]
- POSPLDRAFT_103650: hypothetical kinase [K11229; EC 2.7.11.25]
- POSPLDRAFT_50885: hypothetical kinase [K11230; EC 2.7.11.25]
- POSPLDRAFT_90009: predicted protein [K11230; EC 2.7.11.25]
- POSPLDRAFT_101025: hypothetical histidine kinase [K11231; EC 2.7.13.3]
- POSPLDRAFT_125902: hypothetical hybrid sensor histidine kinase [K11231; EC 2.7.13.3]
- POSPLDRAFT_107282: hypothetical p21 activated kinase [K19833; EC 2.7.11.1]
- POSPLDRAFT_19025: predicted protein [K19839]

This pathway is MAPK signaling pathway - yeast - Postia placenta.
KEGG pathway ppl04011
Class: Environmental Information Processing > Signal transduction
